Aminosugar metabolism in Adlercreutzia equolifaciens ERR2221192
Subsystem of AGORA2 Adlercreutzia equolifaciens ERR2221192, a genome-scale metabolic model of Adlercreutzia equolifaciens ERR2221192, version 2.01. It holds 10 reactions and 9 genes.

- N,N-diacetylchitobiose + H2O ⇌ 2 N-acetyl-D-glucosamine in the cytosol. Hexosaminidase (EC 3.2.1.52), encoded by ERR2221192.contigs.RAST.CDS.2402.
- N-Acetyl-D-glucosamine 1-phosphate + H+ + UTP → Diphosphate + UDP-N-acetyl-alpha-D-glucosamine(2-) in the cytosol. UDP-N-Acetylglucosamine Diphosphorylase (EC 2.7.7.23), encoded by ERR2221192.contigs.RAST.CDS.1740 and ERR2221192.contigs.RAST.CDS.1740.
- UDP-N-acetyl-alpha-D-glucosamine(2-) ⇌ UDP-N-acetyl-D-mannosamine in the cytosol. UDP-N-acetylglucosamine 2-epimerase (EC 5.1.3.14), encoded by ERR2221192.contigs.RAST.CDS.1224.
- UDP-N-acetyl-D-mannosamine + Undecaprenyl diphospho N-acetyl-glucosamine ⇌ N-Acetyl-beta-D-mannosaminyl-1,4-N-acetyl-D- glucosaminyldiphosphoundecaprenol + H+ + UDP in the cytosol. beta-1,4-N-acetylmannosaminyltransferase (EC 2.4.1.187), no gene assigned.
- H2O + UDP-N-acetyl-alpha-D-glucosamine(2-) ⇌ N-acetyl-D-mannosamine + H+ + UDP in the cytosol. UDP-N-acetyl-D-glucosamine 2-epimerase (Hydrolysis) (EC 3.2.1.183, 5.1.3.14, 5.1.3.7), encoded by ERR2221192.contigs.RAST.CDS.1224.
- UDP-N-acetyl-alpha-D-glucosamine(2-) ⇌ UDP-N-acetyl-D-galactosamine(2-) in the cytosol. UDP-N-Acetylglucosamine 4-Epimerase (EC 5.1.3.7), encoded by ERR2221192.contigs.RAST.CDS.1659 or ERR2221192.contigs.RAST.CDS.1248.
- Phosphoenolpyruvate + UDP-N-acetyl-alpha-D-glucosamine(2-) ⇌ phosphate + UDP-N-acetyl-3-O-(1-carboxyvinyl)-D-glucosamine in the cytosol. UDP-N-acetylglucosamine 1-carboxyvinyltransferase (EC 2.5.1.7), encoded by ERR2221192.contigs.RAST.CDS.1832.
- UDP-D-galactose(2-) → UDP-D-galacto-1,4-furanose in the cytosol. UDPgalactopyranose mutase (EC 5.4.99.9), encoded by ERR2221192.contigs.RAST.CDS.2236.
- D-Glucosamine 6-phosphate + H2O → D-Fructose 6-phosphate + Ammonium in the cytosol. Glucosamine-6-Phosphate Deaminase (EC 3.5.99.6), encoded by ERR2221192.contigs.RAST.CDS.615.
- D-Fructose 6-phosphate + L-glutamine → D-Glucosamine 6-phosphate + L-glutamate in the cytosol. Glutamine-Fructose-6-Phosphate Transaminase (EC 2.6.1.16), encoded by ERR2221192.contigs.RAST.CDS.397.

Genes: ERR2221192.contigs.RAST.CDS.2402, ERR2221192.contigs.RAST.CDS.615, ERR2221192.contigs.RAST.CDS.397, ERR2221192.contigs.RAST.CDS.1224, ERR2221192.contigs.RAST.CDS.1659, ERR2221192.contigs.RAST.CDS.1248, ERR2221192.contigs.RAST.CDS.1832, ERR2221192.contigs.RAST.CDS.1740, ERR2221192.contigs.RAST.CDS.2236